A KEGG organism pathway
Organism: Vulpes vulpes (red fox) (Eukaryotes > Animals > Mammals > Carnivora)
The steps and any description are KEGG's general ones. This genome's genes are matched to them by orthology.

## Interactions and regulation (reference wiring, genes placed by orthology)
  RAPGEF4/RAPGEF3 activates the complex of RAP1A/RAP1B + RASSF5.
  The complex of RAP1A/RAP1B + RASSF5 activates the complex of ITGB1 + ITGA4, the complex of ITGAL + ITGB2 and the complex of ITGAM + ITGB2.
  The complex of ITGAL + ITGB2 activates VAV2/VAV1/VAV3.
  The complex of ITGAL + ITGB2 acts indirectly on PTK2B.
  VAV2/VAV1/VAV3 activates RHOA.
  RHOA activates ROCK1/ROCK2.
  ROCK1/ROCK2 activates MYL2 group (MYL2, MYL5, MYL7, MYL9, MYL10, MYL11, 112925264 [MYL12], 112925265 [MYL12]).
  PTK2B acts indirectly on VAV2/VAV1/VAV3.
  VAV2/VAV1/VAV3 activates RAC2, CDC42 and RAC1.
  CXCR4 binds GNAI2/GNAI3/GNAI1.
  CXCR4 acts indirectly on PTK2B.
  GNAI2/GNAI3/GNAI1 activates PIK3CD group (PIK3CD, PIK3CA, PIK3CB, PIK3R2, PIK3R3, PIK3R1).
  PIK3CD group activates ITK/TXK.
  ITK/TXK activates VAV2/VAV1/VAV3.
  JAM3 binds the complex of ITGB2 + ITGAM.
  F11R binds the complex of ITGB2 + ITGAL.
  VCAM1 binds the complex of ITGB1 + ITGA4 and MSN/EZR.
  VCAM1 acts indirectly on PIK3CD group.
  MSN/EZR acts indirectly on ACTG1/ACTB.
  PIK3CD group acts indirectly on RAC1.
  RAC1 activates the complex of CYBB + CYBA + NCF2 + NCF1 + NCF4.
  MSN/EZR binds ICAM1.
  ICAM1 binds the complex of ITGAL + ITGB2.
  ICAM1 activates PLCG1/PLCG2/112911890 [PLCG2].
  ICAM1 acts indirectly on RHOA.
  RHOA acts indirectly on PTK2, PXN and BCAR1.
  ROCK1/ROCK2 activates MYL2 group by phosphorylation.
  MYL2 group activates ACTG1/ACTB.
  ACTG1/ACTB binds CTNNA2/CTNNA1.
  CTNNA2/CTNNA1 binds CTNNB1.
  THY1 binds the complex of ITGAM + ITGB2.
  THY1 inhibits ARHGAP35/ARHGAP5.
  ARHGAP35/ARHGAP5 inhibits RHOA.
  JAM2 binds the complex of ITGB1 + ITGA4.
  CD99/CD99L2 binds CD99/CD99L2.
  PECAM1 binds CTNNB1.
  PECAM1 dissociates from PECAM1.
  PRKCA/PRKCB/PRKCG acts indirectly on PTK2, PXN and BCAR1.
  RAP1A/RAP1B inhibits RHOA and SIPA1.
  RAP1A/RAP1B binds AFDN.
  CLDN5 group (CLDN5, CLDN19, CLDN9, CLDN6, CLDN17, CLDN8, CLDN14, CLDN10, CLDN12, CLDN7, CLDN25, CLDN16, CLDN1, CLDN11, CLDN2, CLDN34, CLDN18, CLDN22, CLDN24, CLDN20, CLDN4, CLDN3, CLDN15, OCLN, ESAM) binds CLDN5 group.
  CDH5 binds CTNND1 and CTNNB1.
  CDH5 dissociates from CDH5.

## Genes
  PIK3CD (112924665): phosphatidylinositol 4,5-bisphosphate 3-kinase catalytic subunit delta isoform [K00922; EC 2.7.1.153]
  PIK3CA (112926217): phosphatidylinositol 4,5-bisphosphate 3-kinase catalytic subunit alpha isoform [K00922; EC 2.7.1.153]
  PIK3CB (112934961): phosphatidylinositol 4,5-bisphosphate 3-kinase catalytic subunit beta isoform [K00922; EC 2.7.1.153]
  PLCG1 (112928123): 1-phosphatidylinositol 4,5-bisphosphate phosphodiesterase gamma-1 isoform X1 [K01116; EC 3.1.4.11]
  MMP2 (112929621): 72 kDa type IV collagenase [K01398; EC 3.4.24.24]
  MMP9 (112931929): matrix metalloproteinase-9 [K01403; EC 3.4.24.35]
  CTNNB1 (112921625): catenin beta-1 isoform X1 [K02105]
  PIK3R2 (112913170): phosphatidylinositol 3-kinase regulatory subunit beta [K02649]
  PIK3R3 (112914774): phosphatidylinositol 3-kinase regulatory subunit gamma isoform X1 [K02649]
  PIK3R1 (112935820): phosphatidylinositol 3-kinase regulatory subunit alpha isoform X1 [K02649]
  PRKCA (112920728): protein kinase C alpha type [K02677; EC 2.7.11.13]
  CXCR4 (112932607): C-X-C chemokine receptor type 4 [K04189]
  RAPGEF4 (112916400): rap guanine nucleotide exchange factor 4 isoform X1 [K04351]
  RAP1A (112907935): ras-related protein Rap-1A [K04353]
  RAC1 (112910012): ras-related C3 botulinum toxin substrate 1 [K04392]
  CDC42 (112929847): cell division control protein 42 homolog isoform X1 [K04393]
  MAPK14 (112913931): mitogen-activated protein kinase 14 isoform X1 [K04441; EC 2.7.11.24]
  MAPK13 (112913932): mitogen-activated protein kinase 13 isoform X1 [K04441; EC 2.7.11.24]
  MAPK12 (112935862): mitogen-activated protein kinase 12 [K04441; EC 2.7.11.24]
  MAPK11 (112935863): mitogen-activated protein kinase 11 [K04441; EC 2.7.11.24]
  RHOA (112911519): transforming protein RhoA [K04513]
  ROCK1 (112925736): rho-associated protein kinase 1 isoform X1 [K04514; EC 2.7.11.39]
  GNAI2 (112911158): guanine nucleotide-binding protein G(i) subunit alpha-2 isoform X1 [K04630]
  GNAI3 (112918267): guanine nucleotide-binding protein G(k) subunit alpha [K04630]
  GNAI1 (112925393): guanine nucleotide-binding protein G(i) subunit alpha-1 isoform X1 [K04630]
  CTNND1 (112930473): catenin delta-1 isoform X1 [K05690]
  CTNNA2 (112916691): catenin alpha-2 isoform X1 [K05691]
  CTNNA1 (112921969): catenin alpha-1 [K05691]
  ACTG1 (112920888): LOW QUALITY PROTEIN: actin, cytoplasmic 2 [K05692]
  ACTB (112929326): LOW QUALITY PROTEIN: actin, cytoplasmic 1 [K05692]
  ACTN1 (112927202): alpha-actinin-1 [K05699]
  ACTN4 (112928413): alpha-actinin-4 isoform X1 [K05699]
  VCL (112924618): vinculin isoform X1 [K05700]
  AFDN (112932947): afadin isoform X1 [K05702]
  ITGAL (112929237): integrin alpha-L isoform X1 [K05718]
  ITGB1 (112921568): integrin beta-1 [K05719]
  PTK2 (112909230): focal adhesion kinase 1 isoform X1 [K05725; EC 2.7.10.2]
  BCAR1 (112915672): breast cancer anti-estrogen resistance protein 1 isoform X1 [K05726]
  VAV2 (112906971): guanine nucleotide exchange factor VAV2 isoform X1 [K05730]
  VAV1 (112911843): proto-oncogene vav [K05730]
  VAV3 (112918233): guanine nucleotide exchange factor VAV3 isoform X1 [K05730]
  ARHGAP35 (112931297): glucocorticoid receptor DNA-binding factor 1 [K05732]
  PXN (112932869): paxillin [K05760]
  MSN (112911210): moesin [K05763]
  112911890: 1-phosphatidylinositol 4,5-bisphosphate phosphodiesterase gamma-2-like [K05859; EC 3.1.4.11]
  PLCG2 (112912331): 1-phosphatidylinositol 4,5-bisphosphate phosphodiesterase gamma-2 [K05859; EC 3.1.4.11]
  PTK2B (112926788): protein-tyrosine kinase 2-beta [K05871; EC 2.7.10.2]
  CLDN5 (112907514): claudin-5 [K06087]
  CLDN19 (112908265): claudin-19 [K06087]
  CLDN9 (112909127): claudin-9 [K06087]
  CLDN6 (112909140): claudin-6 [K06087]
  CLDN17 (112909472): claudin-17 [K06087]
  CLDN8 (112909474): claudin-8 [K06087]
  CLDN14 (112910265): claudin-14 [K06087]
  CLDN10 (112923782): claudin-10 isoform X1 [K06087]
  CLDN12 (112923871): claudin-12 [K06087]
  CLDN7 (112924824): claudin-7 [K06087]
  CLDN25 (112925927): putative claudin-25 [K06087]
  CLDN16 (112926195): LOW QUALITY PROTEIN: claudin-16 [K06087]
  CLDN1 (112926309): claudin-1 [K06087]
  CLDN11 (112926665): claudin-11 [K06087]
  CLDN2 (112932042): claudin-2 [K06087]
  CLDN34 (112932371): claudin-34 [K06087]
  CLDN18 (112932489): claudin-18 isoform X1 [K06087]
  CLDN22 (112934739): claudin-22 [K06087]
  CLDN24 (112934786): putative claudin-24 [K06087]
  CLDN20 (112935115): claudin-20 [K06087]
  CLDN4 (112935706): claudin-4-like [K06087]
  CLDN3 (112935716): claudin-3 [K06087]
  CLDN15 (112935769): claudin-15 [K06087]
  OCLN (112906906): occludin [K06088]
  F11R (112910096): junctional adhesion molecule A [K06089]
  VASP (112931355): vasodilator-stimulated phosphoprotein [K06274]
  ITGAM (112929270): integrin alpha-M isoform X1 [K06461]
  ITGB2 (112909536): integrin beta-2 isoform X1 [K06464]
  PECAM1 (112920715): platelet endothelial cell adhesion molecule isoform X1 [K06471]
  ITGA4 (112934860): integrin alpha-4 [K06483]
  ICAM1 (112909640): intercellular adhesion molecule 1 isoform X1 [K06490]
  THY1 (112920317): thy-1 membrane glycoprotein [K06514]
  CD99 (112908969): CD99 antigen [K06520]
  CD99L2 (112909800): CD99 antigen-like protein 2 [K06520]
  VCAM1 (112918474): vascular cell adhesion protein 1 [K06527]
  CDH5 (112929511): cadherin-5 [K06533]
  JAM2 (112917730): junctional adhesion molecule B [K06735]
  JAM3 (112920242): junctional adhesion molecule 3 [K06785]
  ESAM (112920290): endothelial cell adhesion molecule [K06787]
  112926139: tyrosine-protein phosphatase non-receptor type 11-like [K07293; EC 3.1.3.48]
  PTPN11 (112935165): tyrosine-protein phosphatase non-receptor type 11 isoform X1 [K07293; EC 3.1.3.48]
  ITK (112928658): tyrosine-protein kinase ITK/TSK [K07363; EC 2.7.10.2]
  RAP1B (112922290): ras-related protein Rap-1b [K07836]
  RAC2 (112929159): ras-related C3 botulinum toxin substrate 2 [K07860]
  RHOH (112919506): Ras homolog gene family, member H [K07873]
  EZR (112935109): ezrin isoform X1 [K08007]
  CYBA (112924621): cytochrome b-245, alpha polypeptide [K08009]
  NCF2 (112921810): neutrophil cytosolic factor 2 [K08010]
  NCF1 (112934122): neutrophil cytosolic factor 1 [K08011]
  NCF4 (112929094): neutrophil cytosolic factor 4 [K08012]
  SIPA1 (112924255): signal-induced proliferation-associated protein 1 [K08013]
  RAPGEF3 (112921075): rap guanine nucleotide exchange factor 3 isoform X1 [K08014]
  RASSF5 (112914363): ras association domain-containing protein 5 [K08015]
  TXK (112933370): tyrosine-protein kinase TXK [K08016; EC 2.7.10.2]
  MYL2 (112935243): myosin regulatory light chain 2, ventricular/cardiac muscle isoform [K10351]
  MYL5 (112918704): myosin light chain 5 [K12753]
  MYL7 (112911687): myosin regulatory light chain 2, atrial isoform [K12754]
  MYL9 (112928190): myosin regulatory light polypeptide 9 [K12755]
  MYL10 (112935732): myosin regulatory light chain 10 [K12756]
  112925264: myosin regulatory light polypeptide 9-like [K12757]
  112925265: myosin regulatory light chain 12B [K12757]
  MYL11 (112929344): myosin regulatory light chain 2, skeletal muscle isoform [K12758]
  ARHGAP5 (112926601): Rho GTPase-activating protein 5 [K13709]
  ROCK2 (112927709): rho-associated protein kinase 2 isoform X1 [K17388; EC 2.7.11.39]
  PRKCB (112908300): protein kinase C beta type isoform X1 [K19662; EC 2.7.11.13]
  PRKCG (112909321): protein kinase C gamma type isoform X1 [K19663; EC 2.7.11.13]
  CYBB (112929967): NADPH oxidase 2 [K21421; EC 1.-.-.-]

The pathway described above: Leukocyte transendothelial migration - Vulpes vulpes (red fox)
KEGG pathway vvp04670
Class: Organismal Systems > Immune system
